Organism: Rattus norvegicus (translated from human by orthology)
Evidence: text mining, prediction, high-throughput screens or automatic expansion of pathway diagrams; not curated as such by hand

Text-mined or predicted regulation:
- A6K0R2 induces transcription of [this gene product] [ExTRI; PMID 23921720]
- [this gene product] induces transcription of [this gene product] [ExTRI; PMID 23921720]
- Transcription factors without a cited paper, each regulates transcription of [this gene product]: A0A8I5ZMQ8 [ARACNe-GTEx, PAZAR, DoRothEA confidence D]; A6IHU9, Foxa1, Gata3, Hnf4a, Runx1, Tal1, Tfap2c [PAZAR, DoRothEA confidence D]; A6J8V5, Prdm1 [ENCODE-proximal]; Cux1, Hoxb7, Relb [ReMap, DoRothEA confidence D]; Etv4 [JASPAR, ReMap, DoRothEA confidence C]

Target: Vezf1
Identifier: A0A8I5ZLS0